Organism: Fusarium mangiferae. Proteins placed by automatic annotation (unreviewed entries).

Sub-pathway: L-histidine from 5-phospho-alpha-D-ribose 1-diphosphate
Step 1 of 9: ATP phosphoribosyltransferase (EC 2.4.2.17). Genes: FMAN_00553 (A0A1L7SK87)
  1-(5-phospho-beta-D-ribosyl)-ATP + diphosphate = 5-phospho-alpha-D-ribose 1-diphosphate + ATP [RHEA:18473]
Step 3 of 9: phosphoribosyl-AMP cyclohydrolase (EC 3.5.4.19); phosphoribosyl-ATP diphosphatase (EC 3.6.1.31); histidinol dehydrogenase (EC 1.1.1.23). Genes: FMAN_01410 (A0A1L7SF72)
  1-(5-phospho-beta-D-ribosyl)-5'-AMP + H2O = 1-(5-phospho-beta-D-ribosyl)-5-[(5-phospho-beta-D-ribosylamino)methylideneamino]imidazole-4-carboxamide [RHEA:20049]
  1-(5-phospho-beta-D-ribosyl)-ATP + H2O = 1-(5-phospho-beta-D-ribosyl)-5'-AMP + diphosphate + H(+) [RHEA:22828]
  L-histidinol + 2 NAD(+) + H2O = L-histidine + 2 NADH + 3 H(+) [RHEA:20641]
Step 4 of 9: 1-(5-phosphoribosyl)-5-[(5-phosphoribosylamino)methylideneamino]imidazole-4-carboxamide isomerase (EC 5.3.1.16). Genes: FMAN_04698 (A0A1L7SQF7)
  1-(5-phospho-beta-D-ribosyl)-5-[(5-phospho-beta-D-ribosylamino)methylideneamino]imidazole-4-carboxamide = 5-[(5-phospho-1-deoxy-D-ribulos-1-ylimino)methylamino]-1-(5-phospho-beta-D-ribosyl)imidazole-4-carboxamide [RHEA:15469]
Step 5 of 9: imidazole glycerol-phosphate synthase (EC 4.3.2.10); glutaminase (EC 3.5.1.2). Genes: FMAN_07553 (A0A1L7TBI2)
  5-[(5-phospho-1-deoxy-D-ribulos-1-ylimino)methylamino]-1-(5-phospho-beta-D-ribosyl)imidazole-4-carboxamide + L-glutamine = D-erythro-1-(imidazol-4-yl)glycerol 3-phosphate + 5-amino-1-(5-phospho-beta-D-ribosyl)imidazole-4-carboxamide + L-glutamate + H(+) [RHEA:24793]
  L-glutamine + H2O = L-glutamate + NH4(+) [RHEA:15889]
Step 6 of 9: imidazoleglycerol-phosphate dehydratase (EC 4.2.1.19). Genes: FMAN_05727 (A0A1L7SW42)
  D-erythro-1-(imidazol-4-yl)glycerol 3-phosphate = 3-(imidazol-4-yl)-2-oxopropyl phosphate + H2O [RHEA:11040]
Step 8 of 9: histidinol-phosphatase (EC 3.1.3.15). Genes: FMAN_10194 (A0A1L7U1H0)
  L-histidinol phosphate + H2O = L-histidinol + phosphate [RHEA:14465]
Step 9 of 9: histidinol dehydrogenase (EC 1.1.1.23). Genes: FMAN_03602 (A0A1L7T7F1)
  L-histidinol + 2 NAD(+) + H2O = L-histidine + 2 NADH + 3 H(+) [RHEA:20641]

Pathway: L-histidine biosynthesis (amino-acid biosynthesis) in Fusarium mangiferae.
